Organism: Schleiferilactobacillus perolens DSM 12744. Proteins placed by automatic annotation (unreviewed entries).

Sub-pathway: UMP from uracil
Step 1 of 1: uracil phosphoribosyltransferase (EC 2.4.2.9). Genes: upp (FD09_GL001438, A0A0R1N206)
  UMP + diphosphate = 5-phospho-alpha-D-ribose 1-diphosphate + uracil [RHEA:13017]

Sub-pathway: UMP from uridine
Step 1 of 1: uridine/cytidine kinase (EC 2.7.1.48). Genes: udk (FD09_GL002440, A0A0R1N538)
  uridine + ATP = UMP + ADP + H(+) [RHEA:16825]
  cytidine + ATP = CMP + ADP + H(+) [RHEA:24674]

Pathway: UMP biosynthesis via salvage pathway (pyrimidine metabolism) in Schleiferilactobacillus perolens DSM 12744.
